RNA biosynthesis > RNA polymerase III-dependent transcription > TFIIIc transcription factor complex > component TFC7/Tau55
Manihot esculenta, MapMan bin assignment (MapMan store resource 540)

Identifier: 15.4.4.5
Parent bin: RNA biosynthesis > RNA polymerase III-dependent transcription > TFIIIc transcription factor complex

Genes assigned to this bin (1):
- LOC110601152 (uncharacterized LOC110601152)
